Organism: Pisum sativum
Source: MapMan bin assignment (PLAZA 5.0)

GRAS transcription factor (1):
Psat3g177000

RAM1-dependent transcription factor (3):
Psat1g078600, Psat3g196760, Psat4g129600

Transcription factor (3):
Psat4g064800, Psat4g169800, Psat3g177000

Transcription factor (2):
Psat0s217g0040, Psat1g160440

MapMan bin: External stimuli response > symbiont > arbuscule branching
Identifier: 26.10.2
Parent bin: External stimuli response > symbiont
Child terms with annotated genes: External stimuli response > symbiont > arbuscule branching > GRAS transcription factor (RAM1) (1); External stimuli response > symbiont > arbuscule branching > RAM1-dependent transcription factor (WRI5) (3); External stimuli response > symbiont > arbuscule branching > transcription factor (RAD1) (3); External stimuli response > symbiont > arbuscule branching > transcription factor (MIG1) (2)
